Glutamine biosynthesis in Alloyangia pacifica YSBP01

Genome GCF_003111685.1 (Alphaproteobacteria); 6 of 6 orthologous groups present.

- GdhA, Glutamate dehydrogenase (COG0334; EC 1.4.1.2;EC 1.4.1.4): CEW88_RS10445 (WP_108966571.1, 478 aa), CEW88_RS14840 (WP_108968420.1, 356 aa)
- GlnA, Glutamine synthetase (COG0174; EC 6.3.1.2): CEW88_RS03455 (WP_108964694.1, 454 aa), CEW88_RS03465 (WP_108964696.1, 447 aa), CEW88_RS04295 (WP_108964841.1, 453 aa), CEW88_RS06090 (WP_108965156.1, 468 aa)
- GltB1, Glutamate synthase domain 1 (COG0067; EC 1.4.1.13): CEW88_RS14605 (WP_108968345.1, 1513 aa)
- GltB2, Glutamate synthase domain 2 (COG0069; EC 1.4.1.13): CEW88_RS02125 (WP_108964481.1, 497 aa), CEW88_RS14605 (WP_108968345.1, 1513 aa)
- GltB3, Glutamate synthase domain 3 (COG0070; EC 1.4.1.13): CEW88_RS14605 (WP_108968345.1, 1513 aa)
- GltD, NADPH-dependent glutamate synthase small chain (COG0493; EC 1.4.1.13): CEW88_RS02680 (WP_108964564.1, 440 aa), CEW88_RS14595 (WP_108968341.1, 479 aa)
